Organism: Roseovarius halotolerans. Proteins placed by automatic annotation (unreviewed entries).

Sub-pathway: sirohydrochlorin from precorrin-2
Step 1 of 1: precorrin-2 dehydrogenase (EC 1.3.1.76). Genes: cysG (ROH8110_00965, A0A1X6YM26)
  precorrin-2 + NAD(+) = sirohydrochlorin + NADH + 2 H(+) [RHEA:15613]

Not placed at a step:
Other members. Genes: cobA (ROH8110_00813, A0A1X6YI30)

Pathway: siroheme biosynthesis (porphyrin-containing compound metabolism) in Roseovarius halotolerans.
